# Cell wall organisation > cutin and suberin > cuticular lipid formation > alkane-forming pathway > CER1-CER3 alkane-forming complex > aldehyde-generating component CER3

Organism: Allium sativum
Source: MapMan bin assignment (PLAZA 5.0)

Genes assigned to this bin (7):
Asa3G02933 Asa3G04859 Asa5G01109 Asa5G02298 Asa6G06015 Asa7G00989 Asa8G02606

Identifier: 21.9.1.7.1.2
Parent bin: Cell wall organisation > cutin and suberin > cuticular lipid formation > alkane-forming pathway > CER1-CER3 alkane-forming complex
